AMP biosynthesis via de novo pathway in Cyanistes caeruleus

Class: Purine metabolism. Proteins placed by automatic annotation (unreviewed entries).

Sub-pathway: AMP from IMP
Step 1 of 2: adenylosuccinate synthase (EC 6.3.4.4). Genes: ADSS2 (A0A8C0U411), ADSS1 (A0A8C0UXB2)
  IMP + L-aspartate + GTP = N(6)-(1,2-dicarboxyethyl)-AMP + GDP + phosphate + 2 H(+) [RHEA:15753]
Step 2 of 2: adenylosuccinate lyase (EC 4.3.2.2). Genes: ADSL (A0A8C0Z8J8)
  (2S)-2-[5-amino-1-(5-phospho-beta-D-ribosyl)imidazole-4-carboxamido]succinate = 5-amino-1-(5-phospho-beta-D-ribosyl)imidazole-4-carboxamide + fumarate [RHEA:23920]
  N(6)-(1,2-dicarboxyethyl)-AMP = fumarate + AMP [RHEA:16853]
